Clusters of the STRING functional association network
Organism: Bacteroides uniformis

Mixed, incl. DNA alkylation, and YWFCY domain: CUP32946.1, CUP33007.1, CUP33123.1, CUP33154.1, CUP33182.1, CUP33217.1, CUP33252.1, CUP33269.1, hindIIIM, CUP33340.1, CUP33448.1
Mixed, incl. YWFCY domain, and TraG, P-loop domain: CUP33007.1, CUP33123.1, CUP33182.1, CUP33269.1, CUP33340.1, CUP33448.1
Aminoacyl-tRNA synthetase: ileS, proS, pheT, argS, metG, tyrS, leuS, asnS, lysS, pheS, gltX, glnS
Mixed, incl. DNA primase activity, and Helix-turn-helix domain, group 17: xerD_1, CUP32743.1, CUP32760.1, CUP32791.1, CUP32817.1, CUP32845.1
Mixed, incl. N-acetylmuramoyl-L-alanine amidase, and Protein of unknown function DUF4248: CUQ25484.1, CUQ25499.1, CUQ25514.1, CUQ25555.1, CUQ25571.1, CUQ25591.1
Aminoacyl-tRNA synthetase, class Ia, anticodon-binding, and Glutamyl/glutaminyl-tRNA synthetase: ileS, proS, argS, metG, leuS, glnS
Mixed, incl. Rhs repeat-associated core, and TatD related DNase: CUP72769.1, yidD, rnpA, CUP72841.1, CUP72867.1, yvdD, CUP72913.1, CUP72934.1, CUP72959.1, CUP72983.1, CUP73006.1, CUP73026.1, CUP73055.1, CUP73078.1, CUP73113.1
Rhs repeat-associated core: CUP72913.1, CUP72934.1, CUP72959.1, CUP72983.1, CUP73006.1
Mixed, incl. TatD related DNase, and RNA 5-end processing: CUP72769.1, yidD, rnpA, CUP72841.1, CUP72867.1, yvdD
Mixed, incl. Integrase activity, and DNA integration: parB_1, CUP33676.1, soj_1, xerC_1, xerC_2, xerC_3, CUP34482.1, CUP34500.1, traC_2, xerD_2, CUP60082.1, aroQ, xerD_3, pinR_2, xerC_5
Mixed, incl. Integrase activity, and Single-stranded DNA binding: xerC_1, xerC_2, xerC_3, CUP34482.1, CUP34500.1, traC_2
Mixed, incl. DNA integration, and ParB-like nuclease domain: parB_1, CUP33676.1, soj_1, aroQ, xerD_3
Mostly uncharacterized, incl. Histidine phosphatase superfamily (branch 2), and PhoU domain: CUP25379.1, CUP66679.1, sasA, CUP73971.1, CUP74002.1, CUP74073.1, CUP74084.1, eamA, ompA, CUP78817.1, mltF, CUP90410.1, cat3, CUP90491.1, CUP90567.1, CUP92741.1, CUQ22129.1, CUQ22227.1
Mostly uncharacterized, incl. PhoU domain, and OmpA-like domain superfamily: CUP25379.1, CUP66679.1, sasA, CUP73971.1, CUP74002.1, CUP74073.1, CUP74084.1, ompA, CUP78817.1, CUP92741.1, CUQ22129.1
Mixed, incl. Histidine phosphatase superfamily (branch 2), and Toxin metabolic process: CUP25379.1, CUP73971.1, CUP74002.1, CUP74073.1, CUP74084.1, CUP92741.1
Mixed, incl. PhoU domain, and OmpA-like domain superfamily: CUP66679.1, sasA, ompA, CUP78817.1, CUQ22129.1
Mixed, incl. Histidine phosphatase superfamily (branch 2), and Bacterial periplasmic substrate-binding proteins: mltF, CUP90410.1, cat3, CUP90491.1, CUP90567.1
Mixed, incl. ABC3 transporter permease protein domain, and MacB, ATP-binding domain: macB_1, lolD_1, CUP26234.1, CUP26267.1, macB_2, CUP28591.1, CUP28625.1, macB_3, CUP28679.1, macB_4, CUP28745.1, CUP28772.1, zraR_2, fixL, cydB, cydA, CUP48518.1, oprM_2, macA_1, macB_5, macB_6, yehU_1, yehT_1, macB_7, macB_8, macB_9, macA_2, CUQ02007.1, zraR_5, zraS, macB_10, CUQ03568.1, macA_3, macB_11, CUQ25100.1, lolD_3, macB_12, CUQ25156.1, CUQ25172.1, macB_13, CUQ25207.1, macB_14, macB_15
ABC3 transporter permease protein domain, and MacB, ATP-binding domain: macB_1, lolD_1, CUP26234.1, CUP26267.1, macB_2, CUP28591.1, CUP28625.1, macB_3, CUP28679.1, macB_4, CUP28745.1, CUP28772.1, zraR_2, fixL, macB_7, macB_8, macB_9, macA_2, CUQ02007.1, zraR_5, zraS, macB_10, CUQ03568.1, macA_3, macB_11, CUQ25100.1, lolD_3, macB_12, CUQ25156.1, CUQ25172.1, macB_13, CUQ25207.1, macB_14, macB_15
ABC3 transporter permease protein domain, and MacB, ATP-binding domain: macB_1, lolD_1, CUP26234.1, CUP26267.1, macB_2, CUP28591.1, CUP28625.1, macB_3, CUP28679.1, macB_4, CUP28745.1, CUP28772.1, zraR_2, fixL, macA_3, macB_11, CUQ25100.1, lolD_3, macB_12, CUQ25156.1, CUQ25172.1, macB_13, CUQ25207.1, macB_14, macB_15
ABC3 transporter permease protein domain, and MacB, ATP-binding domain: macB_1, lolD_1, CUP26234.1, CUP26267.1, macA_3, macB_11, CUQ25100.1, lolD_3, macB_12, CUQ25156.1, CUQ25172.1, macB_13, CUQ25207.1, macB_14, macB_15
ABC3 transporter permease protein domain, and Putative auto-transporter adhesin, head GIN domain: lolD_3, macB_12, CUQ25156.1, CUQ25172.1, macB_13, CUQ25207.1, macB_14, macB_15
Mixed, incl. MacB-like periplasmic core domain, and Sigma-54 interaction domain, conserved site: macB_2, CUP28591.1, CUP28625.1, macB_3, CUP28679.1, macB_4, CUP28745.1, CUP28772.1, zraR_2, fixL
MacB-like periplasmic core domain, and MacB, ATP-binding domain: macB_2, CUP28625.1, CUP28679.1, macB_4, CUP28745.1
FtsX-like permease family, and MacB, ATP-binding domain: macB_7, macB_8, macB_9, macA_2, macB_10, CUQ03568.1
Mixed, incl. SecA, preprotein cross-linking domain superfamily, and Histidine kinase: oprM_2, macA_1, macB_5, macB_6, yehU_1, yehT_1
beta-Lactam resistance, and MMPL family: bepE_1, bepF_1, oprM_1, oprM_4, oprM_5, bepE_2, mdtE_1, CUP97455.1, mexB_1, mexA, bepF_2, acrD, oprM_6, oprM_7, mexB_2, mdtE_2, bepF_3, bepE_3, cusC, puuP, tolC, mdtC_2, mdtE_4
beta-Lactam resistance, and MMPL family: bepE_1, bepF_1, oprM_1, oprM_4, oprM_5, bepE_2, mdtE_1, bepF_2, acrD, oprM_6, oprM_7, mexB_2, mdtE_2, bepF_3, bepE_3, cusC
beta-Lactam resistance: oprM_4, oprM_5, bepF_2, acrD, oprM_6, oprM_7, mexB_2, mdtE_2, bepF_3, bepE_3, cusC
Palmitate, and Sterol-sensing domain: oprM_4, oprM_5, bepF_2, acrD, oprM_6
Mixed, incl. Dihydrolipoyl dehydrogenase activity, and ABC-transporter extension domain: CUP85802.1, czcA_1, czcB, CUP85872.1, pdhD, yheS_1
Transporter complex, and HlyD family secretion protein: rhaR_1, CUP25200.1, CUP25233.1, ybhF_1, ybhS, ybhR_1, CUP40370.1, CUP40384.1, ybhR_2, ybhR_3, CUP79874.1, CUP79901.1, CUP79920.1
Mixed, incl. ABC-2 type transporter, and ABC-2 family transporter protein: CUP40370.1, CUP40384.1, ybhR_2, ybhR_3, CUP79874.1, CUP79901.1, CUP79920.1
ABC-2 transporter, and HlyD family secretion protein: CUP25200.1, CUP25233.1, ybhF_1, ybhS, ybhR_1
Mixed, incl. AcrB/AcrD/AcrF family, and Winged helix-turn-helix domain (DUF2582): CUQ15702.1, CUQ15722.1, czcA_2, CUQ15758.1, rhaR_3
Mixed, incl. Histidine metabolism, and GDSL-like Lipase/Acylhydrolase: hutU, hutI, hutH, kstR2, ttgC, mdtE_3, mdtC_1, CUQ14548.1, CUQ14566.1, CUQ14582.1, dltB_2
Mixed, incl. DNA-binding HTH domain, TetR-type, and Regulation of nitrogen utilization: kstR2, ttgC, mdtE_3, mdtC_1, CUQ14548.1
Mixed, incl. Cellular amine metabolic process, and Carbon-nitrogen hydrolase: per1, CUP27918.1, CUP27948.1, CUP27969.1, CUP28001.1, ybbM, glnQ, CUP28143.1, aguA, CUP28213.1
Mixed, incl. Antibiotic resistance, and Nitrogen regulatory protein PII/ATP phosphoribosyltransferase, C-terminal: per1, CUP27918.1, CUP27948.1, CUP27969.1, CUP28001.1
Mixed, incl. Carbon-nitrogen hydrolase, and Polyamine metabolic process: ybbM, glnQ, CUP28143.1, aguA, CUP28213.1
